Glycerolipid metabolism in Blautia intestinalis
Subsystem of 2763028.3 (emmamglass/ProbioticsAndWomensHealth), a genome-scale metabolic model of Blautia intestinalis. It holds 8 reactions and 14 genes.
The model file names no subsystems; reactions are grouped by the subsystem or pathway that their identifiers have in BiGG, VMH, KEGG or MetaCyc, so a group may be only a fragment of its pathway.
The model names genes by KEGG entries, such as bhan:CGC63_02500. These are probably homologs, not this organism's own genes.

reaction | equation | compartment | EC | gene rule | PMID
rxn15469_c: Digalactosyl-diacylglycerol galactohydrolase | 2,3-Di-O-acyl-1-O-(6-O-alpha-D-galactosyl-beta-D-galactosyl)-D- glycerol + H2O <=> MGDG + alpha-D-Galactose | cytosol | 3.2.1.22 | bhan:CGC63_02500 or rob:CK5_15310 | -
rxn15667_c: Monoacylglycerol Acylhydrolase | Glyceride + H2O <=> Carboxylic acid + H+ + Glycerol | cytosol | 3.1.1.23, 3.1.1.79 | toy:FO059_13460 or sta:STHERM_c11840 | -
rxn37671_c: Aldose reductase | NADP + Glycerol <=> NADPH + H+ + D-Glyceraldehyde | cytosol | 1.1.1.2, 1.1.1.21, 1.1.1.372 | rob:CK5_18630 | -
rxn32139_c: D-Glyceraldehyde:Nad+ Oxidoreductase | H2O + NAD + D-Glyceraldehyde => NADH + 2 H+ + Glycerate | cytosol | 1.2.1.3 | rob:CK5_25220 | -
rxn00615_c: ATP:glycerol 3-phosphotransferase | ATP + Glycerol <=> ADP + H+ + Glycerol-3-phosphate | cytosol | 2.7.1.30 | rob:CK5_24560 | -
rxn06850_c: Phosphatidylglycerol:Membrane-Derived-Oligosaccharide-D-Glucose Glycerophosphotransferase | Diglucosyl-diacylglycerol + Phosphatidylglycerol <=> Glycerophosphoglycoglycerolipid + 1,2-Diacyl-sn-glycerol | cytosol | 2.7.8.20 | kzo:NCTC404_02450 or orn:DV701_17895 or plx:CW734_13235 | -
rxn06139_c: ATP:1,2-diacylglycerol 3-phosphotransferase | ATP + 1,2-Diacyl-sn-glycerol <=> ADP + H+ + 1,2-diacyl-sn-glycerol 3-phosphate | cytosol | 2.7.1.107 | agn:AFK25_06645 or blab:EYS05_10820 or apr:Apre_0330 | -
rxn00744_c: ATP:glycerone phosphotransferase | ATP + Glycerone <=> ADP + H+ + Glycerone-phosphate | cytosol | 2.7.1.29 | cpf:CPF_0095 | -